A KEGG organism pathway
Organism: Halorussus salilacus (Prokaryotes > Archaea > Methanobacteriota > Halorussus)
Projected from a reference pathway through KEGG orthologs, so not all of it need apply to this organism.

## Reactions
Chloroacetaldehyde => Chloroacetic acid. Chloroacetaldehyde + NAD+ + H2O <=> Chloroacetic acid + NADH + H+ (R05286, EC 1.2.1.3). Catalysed by aldehyde dehydrogenase (NAD+): NGM10_00505, NGM10_07050, NGM10_13820.
trans-3-Chloro-2-propene-1-ol => trans-3-Chloroallyl aldehyde. trans-3-Chloro-2-propene-1-ol + NAD+ <=> trans-3-Chloroallyl aldehyde + NADH + H+ (R05233, EC 1.1.1.1). Catalysed by alcohol dehydrogenase: NGM10_16435.
trans-3-Chloroallyl aldehyde => trans-3-Chloroacrylic acid. trans-3-Chloroallyl aldehyde + H2O <=> trans-3-Chloroacrylic acid + 2 H+ (R05237, EC 1.2.1.3). Catalysed by aldehyde dehydrogenase (NAD+): NGM10_00505, NGM10_07050, NGM10_13820.
cis-3-Chloro-2-propene-1-ol => cis-3-Chloroallyl aldehyde. cis-3-Chloro-2-propene-1-ol + NAD+ <=> cis-3-Chloroallyl aldehyde + NADH + H+ (R05234, EC 1.1.1.1). Catalysed by alcohol dehydrogenase: NGM10_16435.
cis-3-Chloroallyl aldehyde => cis-3-Chloroacrylic acid. cis-3-Chloroallyl aldehyde + H2O <=> cis-3-Chloroacrylic acid + 2 H+ (R05238, EC 1.2.1.3). Catalysed by aldehyde dehydrogenase (NAD+): NGM10_00505, NGM10_07050, NGM10_13820.

This pathway is Chloroalkane and chloroalkene degradation - Halorussus salilacus.
KEGG pathway hayc00625
Class: Metabolism > Xenobiotics biodegradation and metabolism
